Molybdopterin biosynthesis in Hymenochirus curtipes

Class: Cofactor biosynthesis. Proteins placed by automatic annotation (unreviewed entries).

Member: molybdopterin molybdotransferase (EC 2.10.1.1); molybdopterin adenylyltransferase (EC 2.7.7.75). Genes: G5E405
  adenylyl-molybdopterin + molybdate = Mo-molybdopterin + AMP + H(+) [RHEA:35047]
  molybdopterin + ATP + H(+) = adenylyl-molybdopterin + diphosphate [RHEA:31331]
